EMBL GEMs Nevskia soli DSM 19509, a genome-scale metabolic model of Nevskia soli DSM 19509: subsystems with one or two reactions
The model file names no subsystems; reactions are grouped by the subsystem or pathway that their identifiers have in BiGG, VMH, KEGG or MetaCyc, so a group may be only a fragment of its pathway.

1. 3-oxoadipyl-CoA thiolase, EC 2.3.1.174
   Coenzyme A + 3-Oxoadipyl-CoA → Acetyl-CoA + Succinyl-CoA  (cytosol)
   Genes: WP_029920484.1 or WP_029921458.1
Subsystem: Benzoate degradation

1. 4-Aminobutyraldehyde:NAD+ oxidoreductase, EC 1.2.1.3
   4-Aminobutanal + H2O + Nicotinamide adenine dinucleotide phosphate → 4-Aminobutanoate + 2 H+ + Nicotinamide adenine dinucleotide phosphate - reduced  (cytosol)
   Genes: WP_036516870.1
Subsystem: Urea cycle and metabolism of amino groups

1. Acyl Carrier Protein Synthase, EC 3.6.1.-
   Coenzyme A + H2O → 2 H+ + Pantetheine 4'-phosphate + Adenosine 3',5'-bisphosphate  (cytosol)
   Genes: WP_084183000.1
2. Phosphopantothenate-cysteine ligase, EC 6.3.2.5
   D-4'-Phosphopantothenate + CTP + L-Cysteine → N-((R)-4-Phosphopantothenoyl)-L-cysteine + CDP + H+ + Phosphate  (cytosol)
   Genes: WP_051748417.1
Subsystem: Vitamins and Cofactor Biosynthesis

1. Acetyl-CoA synthase (propionate), EC 6.2.1.17
   ATP + Coenzyme A + Propionate (n-C3:0) → AMP + Propanoyl-CoA + Diphosphate  (cytosol)
   Genes: WP_029919151.1 or WP_029921393.1 or WP_029922331.1
2. Propionyl-CoA carboxylase, EC 6.4.1.3
   ATP + Bicarbonate + Propanoyl-CoA → ADP + H+ + (S)-Methylmalonyl-CoA + Phosphate  (cytosol)
   Genes: WP_029922870.1 and WP_084183267.1
Subsystem: Propanoate metabolism

1. Acylphosphatase (2), EC 3.6.1.7
   Acetyl phosphate + H2O → Acetate + H+ + Phosphate  (cytosol)
   Genes: WP_029921717.1
Subsystem: Pyruvate Met

1. Deoxycytidine kinase, EC 2.7.1.145, 2.7.1.213, 2.7.1.74
   ATP + Deoxycytidine → ADP + DCMP + H+  (cytosol)
2. Uricase, EC 1.7.3.3
   2 H2O + O2 + Urate → Allantoin + CO2 + Hydrogen peroxide  (cytosol)
Subsystem: Nucleotides and nucleic acids

1. Adenylate kinase (d form)
   DAMP + DATP ⇌ 2 DADP  (cytosol)
   Genes: WP_029921877.1
2. Sulfate adenylyltransferase, EC 2.7.7.4
   ATP + H+ + Sulfate → Adenosine 5'-phosphosulfate + Diphosphate  (cytosol)
   Genes: WP_029922966.1
Subsystem: Nucleotides

1. Adenosine kinase
   Adenosine + GTP → AMP + GDP + H+  (cytosol)
   Genes: WP_029922896.1
2. Adenosine kinase
   Adenosine + DGTP → AMP + DGDP + H+  (cytosol)
   Genes: WP_029922896.1
Subsystem: Purine synthesis

1. Phosphoribosylaminoimidazole carboxylase, EC 4.1.1.21
   5-amino-1-(5-phospho-D-ribosyl)imidazole + CO2 ⇌ 5-amino-1-(5-phospho-D-ribosyl)imidazole-4-carboxylate + H+  (cytosol)
   Genes: WP_029921035.1 and WP_036516849.1
Subsystem: IMP Biosynthesis

1. Alcohol dehydrogenase  glycerol  NADP, EC 1.1.1.72
   D-Glyceraldehyde + H+ + Nicotinamide adenine dinucleotide phosphate - reduced → Glycerol + Nicotinamide adenine dinucleotide phosphate  (cytosol)
   Genes: WP_029919463.1 or WP_029922240.1
2. D-Glyceraldehyde dehydrogenase, EC 1.2.1.3
   D-Glyceraldehyde + H2O + Nicotinamide adenine dinucleotide → (R)-Glycerate + 2 H+ + Nicotinamide adenine dinucleotide - reduced  (cytosol)
   Genes: WP_029919771.1 or WP_029921875.1 or WP_029923203.1 or WP_036516870.1
Subsystem: Glycerolipid metabolism

1. Peroxidase (multiple substrates), EC 1.11.1.7
   Hydrogen peroxide + Methanol → Formaldehyde + 2 H2O  (cytosol)
   Genes: WP_029919522.1
2. Aldehyde dehydrogenase  formaldehyde  NAD, EC 1.2.1.46
   Formaldehyde + H2O + Nicotinamide adenine dinucleotide → Formate + 2 H+ + Nicotinamide adenine dinucleotide - reduced  (cytosol)
   Genes: WP_029919464.1 or WP_029919771.1 or WP_029921875.1
Subsystem: Redox Metabolism

1. R R  butanediol dehydrogenase, EC 1.1.1.4
   Nicotinamide adenine dinucleotide + R R 2 3 Butanediol ⇌ H+ + Nicotinamide adenine dinucleotide - reduced + R Acetoin  (cytosol)
   Genes: WP_051748078.1
2. HCO3 equilibration reaction, EC 4.2.1.1
   CO2 + H2O ⇌ H+ + Bicarbonate  (cytosol)
   Genes: WP_029922874.1 (can also be spontaneous)
Subsystem: Butanoate metabolism

1. Cellobiose phosphorylase, EC 2.4.1.20
   Phosphate + Cellobiose ⇌ D-Glucose 1-phosphate + D-Glucose  (cytosol)
   Genes: WP_084182901.1
Subsystem: Cellulose Metabolism

1. Choline sulfate ABC transporter
   ATP [cytosol] + H2O [cytosol] + Choline sulfate [periplasm] → ADP [cytosol] + H+ [cytosol] + Phosphate [cytosol] + Choline sulfate [cytosol]
Subsystem: Transport, ABC system

1. CHOLINE-SULFATASE-RXN, EC 3.1.6.6
   H2O + Choline sulfate → Choline + H+ + Sulfate  (cytosol)
   Genes: WP_084182648.1
Subsystem: Alternate Carbon and Nitrogen source, Amines and Polyamines Metabolism

1. Cyanate transport via proton symport
   Cyanate [extracellular space] + H+ [extracellular space] → Cyanate [cytosol] + H+ [cytosol]
Subsystem: Putative Transporters

1. Deoxyguanosine kinase, EC 2.7.1.113, 2.7.1.145, 2.7.1.74
   ATP + Deoxyguanosine → ADP + DGMP + H+  (cytosol)
Subsystem: Purine metabolism

1. 6,7-dihydropteridine reductase, EC 1.5.1.34
   H+ + Nicotinamide adenine dinucleotide - reduced + 6,7-Dihydrobiopterin → Nicotinamide adenine dinucleotide + Tetrahydrobiopterin  (cytosol)
Subsystem: Tetrahydrobiopterin

1. Fatty acid biosynthesis (n-C20:0)
   3 H+ + Malonyl-[acyl-carrier protein] + 2 Nicotinamide adenine dinucleotide phosphate - reduced + Octadecanoyl-ACP (n-C18:0ACP) → Acyl carrier protein + CO2 + H2O + 2 Nicotinamide adenine dinucleotide phosphate + Eicosanoyl-ACP (n-C20:0)  (cytosol)
Subsystem: Fatty acid synthesis

1. Formate dehydrogenase, EC 1.2.1.2
   Formate + Nicotinamide adenine dinucleotide → CO2 + Nicotinamide adenine dinucleotide - reduced  (cytosol)
   Genes: (WP_029920279.1 and WP_084182711.1) or (WP_029918921.1 and WP_029918924.1 and WP_029921682.1 and WP_084182712.1)
Subsystem: Methane metabolism

1. Formate Dehydrogenase(Ferredoxin dependent)
   CO2 + H+ + Ferredoxin (reduced form 4:2) → Formate + Ferredoxin (oxidized form 4:2)  (cytosol)
   Genes: WP_029920787.1
Subsystem: Wood Ljungadhl Pathway

1. Ferredoxin---NADP+ reductase, EC 1.18.1.2
   H+ + Nicotinamide adenine dinucleotide phosphate + 2 Reduced ferredoxin ⇌ Nicotinamide adenine dinucleotide phosphate - reduced + 2 Oxidized ferredoxin  (cytosol)
Subsystem: Photosynthesis

1. Glycolate oxidase, EC 1.1.3.15
   Glycolate + O2 → Glyoxylate + Hydrogen peroxide  (cytosol)
   Genes: WP_084183458.1 or (WP_029919840.1 and WP_029919841.1 and WP_029919842.1)
2. Glyoxylate oxidase
   Glyoxylate + H2O + Nicotinamide adenine dinucleotide → 2 H+ + Nicotinamide adenine dinucleotide - reduced + Oxalate  (cytosol)
   Genes: WP_029919771.1 or WP_029921875.1 or WP_036516870.1
Subsystem: Glyoxylate and dicarboxylate metabolism

1. Glyoxalase I; Ni-dependent, EC 4.4.1.5
   (R)-S-Lactoylglutathione ⇌ Reduced glutathione + Methylglyoxal  (cytosol)
   Genes: WP_029919242.1
Subsystem: Calvin cycle/Pentose phosphate pathway

1. Glutathione peridoxase, EC 1.11.1.9
   2 Reduced glutathione + Hydrogen peroxide → Oxidized glutathione + 2 H2O  (cytosol)
   Genes: WP_029920952.1
2. 5-Oxoproline amidohydrolase (ATP-hydrolysing) (ir), EC 3.5.2.9
   ATP + 2 H2O + 5-Oxoproline → ADP + L-Glutamate + H+ + Phosphate  (cytosol)
   Genes: WP_029920825.1 or WP_029921828.1
Subsystem: Glutathione metabolism

1. Hydroxymethylglutaryl-CoA lyase, EC 4.1.3.4
   Hydroxymethylglutaryl CoA → Acetoacetate + Acetyl-CoA  (cytosol)
   Genes: WP_029922705.1
Subsystem: Terpenoid backbone biosynthesis

1. Isocitrate dehydrogenase (NAD), EC 1.1.1.41
   Isocitrate + Nicotinamide adenine dinucleotide ⇌ 2-Oxoglutarate + CO2 + Nicotinamide adenine dinucleotide - reduced  (cytosol)
   Genes: WP_029919547.1
Subsystem: Citrate cycle (TCA cycle)

1. Alpha glucosidase, EC 3.2.1.20
   H2O + Maltose → 2 D-Glucose  (cytosol)
   Genes: WP_051749159.1
Subsystem: Starch and sucrose metabolism

1. Ammomnium proton dissociation
   H+ + Ammonia ⇌ Ammonium  (cytosol)
   Genes: none (spontaneous)
Subsystem: Other

1. Nucleoside-triphosphatase (ATP), EC 3.6.4.9
   ATP + H2O → ADP + H+ + Phosphate  (cytosol)
   Genes: WP_029920134.1 or WP_036516332.1
2. ATP maintenance requirement, EC 3.6.1.15, 3.6.1.3, 3.6.1.5
   ATP + H2O → ADP + H+ + Phosphate  (cytosol)
   Genes: none (spontaneous)
Subsystem: Biomass and maintenance functions

1. Pyruvate dehydrogenase (lipoamide), EC 1.2.4.1
   H+ + Pyruvate + Lipoamide → CO2 + S-Acetyldihydrolipoamide  (cytosol)
   Genes: WP_084183099.1
2. Pyruvate dehydrogenase (dihydrolipoamide) reversible, EC 2.3.1.12
   Coenzyme A + S-Acetyldihydrolipoamide ⇌ Acetyl-CoA + Dihydrolipoamide  (cytosol)
   Genes: WP_029919546.1
Subsystem: Gluconeogenesis

1. L-Phenylalanine,tetrahydrobiopterin:oxygen oxidoreductase (4-hydroxylating) Phenylalanine, tyrosine and tryptophan biosynthesis EC:1.14.16.1
   O2 + L-Phenylalanine + Tetrahydrobiopterin → H2O + L-Tyrosine + 6,7-Dihydrobiopterin  (cytosol)
   Genes: WP_029919819.1
Subsystem: Homogentisate Pathway

1. Polyphosphate kinase
   ATP + Diphosphate → ADP + Inorganic triphosphate  (cytosol)
   Genes: WP_029921313.1 or WP_029921730.1
2. Polyphosphate kinase
   ATP + Phosphate → ADP + Diphosphate  (cytosol)
   Genes: WP_029921730.1
Subsystem: Respiration

1. Pyridoxine oxidase, EC 1.4.3.5
   O2 + Pyridoxine → Hydrogen peroxide + Pyridoxal  (cytosol)
   Genes: WP_029922339.1 or WP_084182686.1
Subsystem: Vitamin B6 metabolism

1. Pyridoxal oxidase, EC 1.4.3.5
   2 Hydrogen peroxide + Pyridoxamine → 2 H2O + Ammonium + 0.5 O2 + Pyridoxal  (cytosol)
   Genes: WP_029922339.1
Subsystem: Pyridoxine Metabolism

1. Raffinose hydrolase, EC 3.2.1.26
   H2O + Raffinose → D-Fructose + Melibiose  (periplasm)
Subsystem: Alternate Carbon source

1. D sorbitol transport in via proton symport
   H+ [extracellular space] + D-Sorbitol [extracellular space] → H+ [cytosol] + D-Sorbitol [cytosol]
   Genes: WP_051749526.1
Subsystem: Secondary transporters

1. SHCHCS
   Isochorismate + Succinic semialdehyde → 2-Succinyl-6-hydroxy-2,4-cyclohexadiene-1-carboxylate + Pyruvate  (cytosol)
Subsystem: Cofactor Metabolism

1. Hydrogen peroxide reductase (thioredoxin), EC 1.11.1.16
   Hydrogen peroxide + Reduced thioredoxin → 2 H2O + Oxidized thioredoxin  (cytosol)
   Genes: (WP_029918671.1 and WP_029919677.1) or (WP_029918671.1 and WP_029922536.1)
Subsystem: Cofactor and Prosthetic Group Metabolism

1. Tryptophan transaminase, EC 2.6.1.27
   2-Oxoglutarate + L-Tryptophan ⇌ L-Glutamate + Indolepyruvate  (cytosol)
   Genes: WP_029921632.1 or WP_029923411.1
Subsystem: Tryptophan metabolism